FMN biosynthesis in Prochlorococcus marinus str. NATL2A

Class: Cofactor biosynthesis. Proteins placed by automatic annotation (unreviewed entries).

Sub-pathway: FMN from riboflavin (ATP route)
Step 1 of 1: riboflavin kinase (EC 2.7.1.26); FAD synthase (EC 2.7.7.2). Genes: PMN2A_0839 (Q46JJ8)
  riboflavin + ATP = FMN + ADP + H(+) [RHEA:14357]
  FMN + ATP + H(+) = FAD + diphosphate [RHEA:17237]
